# Secondary metabolism > nitrogen-containing secondary compounds > glucosinolates > glucosinolate synthesis > aliphatic core structure > glutathione S-transferase

Organism: Arabidopsis thaliana
Source: MapMan bin assignment (Mercator4 X4, Ensembl Plants 39)

Genes assigned to this bin (1):
- GSTU20 (glutathione S-transferase TAU 20)

Identifier: 9.3.3.1.5.3
Parent bin: Secondary metabolism > nitrogen-containing secondary compounds > glucosinolates > glucosinolate synthesis > aliphatic core structure
